Pentose phosphate pathway in Ralstonia sp 5 7 47FAA
Subsystem of AGORA2 Ralstonia sp 5 7 47FAA, a genome-scale metabolic model of Ralstonia sp 5 7 47FAA, version 2.01. It holds 21 reactions and 19 genes.

reaction | equation | compartment | EC | gene rule | PMID
DRBK: Deoxyribokinase | ATP + 2-deoxy-D-ribose -> 2-deoxy-D-ribose 5-phosphate(2-) + ADP + H+ | cytosol | 2.7.1.15 | 658664.3.peg.2570 | -
FBA3: Sedoheptulose 1,7-bisphosphate D-glyceraldehyde-3-phosphate-lyase | Sedoheptulose 1,7-bisphosphate <-> Dihydroxyacetone phosphate + D-Erythrose 4-phosphate | cytosol | 4.1.2.13 | 658664.3.peg.2078 | -
TALA: Transaldolase | Glyceraldehyde 3-phosphate + Sedoheptulose 7-phosphate <-> D-Erythrose 4-phosphate + D-Fructose 6-phosphate | cytosol | 2.2.1.2 | 658664.3.3779_41.peg | -
TKT2: Transketolase | D-Erythrose 4-phosphate + D-xylulose 5-phosphate(2-) <-> D-Fructose 6-phosphate + Glyceraldehyde 3-phosphate | cytosol | 2.2.1.1 | 658664.3.4612_42.peg | -
TKT1: Transketolase | alpha-D-Ribose 5-phosphate + D-xylulose 5-phosphate(2-) <-> Glyceraldehyde 3-phosphate + Sedoheptulose 7-phosphate | cytosol | 2.2.1.1 | 658664.3.4612_42.peg | -
G6PBDH: beta-D-Glucose-6-phosphateNADP+ 1-oxoreductase | beta-D-glucose 6-phosphate + NADP+ <-> 6-phospho-D-glucono-1,5-lactone + H+ + NADPH | cytosol | 1.1.1.49 | 658664.3.364_46.peg | -
G6PDH2r: Glucose 6-Phosphate Dehydrogenase | D-Glucose 6-phosphate + NADP+ <-> 6-phospho-D-glucono-1,5-lactone + H+ + NADPH | cytosol | 1.1.1.363, 1.1.1.49 | 658664.3.364_46.peg | -
PGL: 6-Phosphogluconolactonase | 6-phospho-D-glucono-1,5-lactone + H2O -> 6-Phospho-D-gluconate + H+ | cytosol | 3.1.1.31 | 658664.3.365_31.peg | -
EDD: 6-phosphogluconate dehydratase | 6-Phospho-D-gluconate -> 2-Dehydro-3-deoxy-D-gluconate 6-phosphate + H2O | cytosol | 4.2.1.12 | 658664.3.362_2.peg or 658664.3.4891_2.peg | -
EDA: 2-dehydro-3-deoxy-phosphogluconate aldolase | 2-Dehydro-3-deoxy-D-gluconate 6-phosphate -> Glyceraldehyde 3-phosphate + Pyruvate | cytosol | 4.1.2.14 | - | -
GLCDepp: Glucose dehydrogenase (ubiquinone-8 as acceptor), periplasmatic | D-glucose [periplasm] + H2O [periplasm] + Ubiquinone-8 [cytosol] -> D-gluconate [periplasm] + H+ [periplasm] + Ubiquinol-8 [cytosol] | several | - | - | -
GNOX: beta-D-Glucose:NAD+ 1-oxoreductase | beta D-glucose + NAD+ <-> Gluconolactone + H+ + NADH | cytosol | 1.1.1.47 | 658664.3.3352_16.peg | -
G15LACH: D-Glucono-1,5-lactone lactonohydrolase | Gluconolactone + H2O <-> D-gluconate + H+ | cytosol | 3.1.1.17 | 658664.3.peg.1095 or 658664.3.peg.38 | -
GLCNOXy: D-gluconate:NAPD oxidoreductase | D-gluconate + NADP+ <-> 2-Dehydro-D-gluconate + H+ + NADPH | cytosol | 1.1.1.215 | 658664.3.peg.2592 | -
GNK: gluconokinase | ATP + D-gluconate -> 6-Phospho-D-gluconate + ADP + H+ | cytosol | 2.7.1.12 | 658664.3.peg.1453 | -
GNOXy: beta-D-Glucose:NADP+ 1-oxoreductase | beta D-glucose + NADP+ <-> Gluconolactone + H+ + NADPH | cytosol | 1.1.1.47 | 658664.3.3352_16.peg | -
RBK: Ribokinase | ATP + D-ribose -> ADP + H+ + alpha-D-Ribose 5-phosphate | cytosol | 2.7.1.15 | 658664.3.peg.2570 | -
PRPPS: Phosphoribosylpyrophosphate Synthetase | ATP + alpha-D-Ribose 5-phosphate <-> AMP + H+ + 5-Phospho-alpha-D-ribose 1-diphosphate | cytosol | 2.7.6.1 | 658664.3.peg.1519 or 658664.3.peg.4137 or 658664.3.peg.4912 | -
RPI: Ribose-5-Phosphate Isomerase | alpha-D-Ribose 5-phosphate <-> D-ribulose 5-phosphate(2-) | cytosol | 5.3.1.6 | 658664.3.3778_39.peg | -
RPE: Ribulose 5-Phosphate 3-Epimerase | D-ribulose 5-phosphate(2-) <-> D-xylulose 5-phosphate(2-) | cytosol | 5.1.3.1 | 658664.3.peg.4478 and 658664.3.peg.4479 | -
RBK_L1: L-ribulokinase (L-ribulose) | ATP + L-Ribulose -> ADP + H+ + L-Ribulose 5-phosphate | cytosol | 2.7.1.16 | - | -

Genes: 658664.3.peg.2570, 658664.3.362_2.peg, 658664.3.4891_2.peg, 658664.3.peg.2078, 658664.3.peg.1095, 658664.3.peg.38, 658664.3.364_46.peg, 658664.3.peg.2592, 658664.3.peg.1453, 658664.3.3352_16.peg, 658664.3.365_31.peg, 658664.3.peg.1519, 658664.3.peg.4137, 658664.3.peg.4912, 658664.3.peg.4478, 658664.3.peg.4479, 658664.3.3778_39.peg, 658664.3.3779_41.peg, 658664.3.4612_42.peg